UDP-N-acetyl-alpha-D-glucosamine biosynthesis in Ceratocystis fimbriata CBS 114723

Class: Nucleotide-sugar biosynthesis. Proteins placed by automatic annotation (unreviewed entries).

Sub-pathway: N-acetyl-alpha-D-glucosamine 1-phosphate from alpha-D-glucosamine 6-phosphate (route I)
Step 1 of 2: glucosamine-phosphate N-acetyltransferase (EC 2.3.1.4). Genes: GNA1 (CFIMG_006463RA, A0A2C5WRD1)
  D-glucosamine 6-phosphate + acetyl-CoA = N-acetyl-D-glucosamine 6-phosphate + CoA + H(+) [RHEA:10292]
Step 2 of 2: phosphoacetylglucosamine mutase (EC 5.4.2.3). Genes: AGM1 (CFIMG_001756RA, A0A2C5XIN1)
  N-acetyl-alpha-D-glucosamine 1-phosphate = N-acetyl-D-glucosamine 6-phosphate [RHEA:23804]

Sub-pathway: alpha-D-glucosamine 6-phosphate from D-fructose 6-phosphate
Step 1 of 1: glutamine--fructose-6-phosphate transaminase (isomerizing) (EC 2.6.1.16). Genes: CFIMG_002333RA (A0A2C5WYG7)
  D-fructose 6-phosphate + L-glutamine = D-glucosamine 6-phosphate + L-glutamate [RHEA:13237]

Not placed at a step:
Other members. Genes: CFIMG_003623RA (A0A2C5X451)
